Pentose and glucuronate interconversions - Burkholderia stagnalis
KEGG pathway bstg00040
Organism: Burkholderia stagnalis (Prokaryotes > Bacteria > Betaproteobacteria > Burkholderia)
Genes are placed on KEGG's reference pathway by orthology. The organism may not use every step.
Class: Metabolism > Carbohydrate metabolism

Reactions
  UDP-glucose <=> UDP-glucuronate. UDP-glucose + H2O + 2 NAD+ <=> UDP-glucuronate + 2 NADH + 2 H+ (R00286, EC 1.1.1.22). Catalysed by UDPglucose 6-dehydrogenase: WT74_05245, WT74_23240, WT74_23370.
  D-Xylulose <=> D-Xylulose 5-phosphate. ATP + D-Xylulose <=> ADP + D-Xylulose 5-phosphate (R01639, EC 2.7.1.17). Catalysed by xylulokinase: WT74_13755, WT74_13840, WT74_17220.
  D-Glucose 1-phosphate => UDP-glucose. UTP + D-Glucose 1-phosphate <=> Diphosphate + UDP-glucose (R00289, EC 2.7.7.9). Catalysed by UTP--glucose-1-phosphate uridylyltransferase: WT74_07265, WT74_24315.
  D-Mannonate <=> 2-Dehydro-3-deoxy-D-gluconate. D-Mannonate <=> 2-Dehydro-3-deoxy-D-gluconate + H2O (R05606, EC 4.2.1.8). Catalysed by mannonate dehydratase: WT74_27380.
  D-Xylose => D-Xylonolactone. D-Xylose + NAD+ <=> D-Xylonolactone + NADH + H+ (R01429, EC 1.1.1.175). Catalysed by D-xylose 1-dehydrogenase: WT74_03060.
  2,5-Dioxopentanoate => 2-Oxoglutarate. 2,5-Dioxopentanoate + NADP+ + H2O <=> 2-Oxoglutarate + NADPH + H+ (R00264, EC 1.2.1.26). Catalysed by 2,5-dioxopentanoate dehydrogenase: WT74_22195, WT74_25110, WT74_31465.
  D-Xylose <=> D-Xylulose (R01432, EC 5.3.1.5). Catalysed by xylose isomerase: WT74_17225.
  D-Ribulose 5-phosphate <=> D-Xylulose 5-phosphate (R01529, EC 5.1.3.1). Catalysed by ribulose-phosphate 3-epimerase: WT74_02605.
  D-Ribulose 1-phosphate <=> Glycerone phosphate + Glycolaldehyde (R12696, EC 4.1.2.17). Catalysed by L-fuculose-phosphate aldolase: WT74_20260, WT74_32565.
  D-Arabitol <=> D-Xylulose. D-Arabitol + NAD+ <=> D-Xylulose + NADH + H+ (R05604, EC 1.1.1.11). Catalysed by D-arabinitol 4-dehydrogenase: WT74_13750.
